Organism: Fragaria vesca
Source: PlantRegMap (part 5 of 5)
Method: promoter scan with the factor's binding motif, no further support

Genes with the motif in their promoter, continued:
gene27489-v1.0-hybrid gene27493-v1.0-hybrid gene27494-v1.0-hybrid gene27496-v1.0-hybrid gene27502-v1.0-hybrid gene27508-v1.0-hybrid gene27509-v1.0-hybrid gene27511-v1.0-hybrid gene27512-v1.0-hybrid gene27514-v1.0-hybrid gene27524-v1.0-hybrid gene27526-v1.0-hybrid gene27527-v1.0-hybrid gene27538-v1.0-hybrid gene27540-v1.0-hybrid gene27541-v1.0-hybrid gene27549-v1.0-hybrid gene27561-v1.0-hybrid gene27570-v1.0-hybrid gene27571-v1.0-hybrid gene27573-v1.0-hybrid gene27574-v1.0-hybrid gene27577-v1.0-hybrid gene27581-v1.0-hybrid gene27592-v1.0-hybrid
gene27594-v1.0-hybrid gene27595-v1.0-hybrid gene27597-v1.0-hybrid gene27598-v1.0-hybrid gene27602-v1.0-hybrid gene27603-v1.0-hybrid gene27610-v1.0-hybrid gene27611-v1.0-hybrid gene27618-v1.0-hybrid gene27622-v1.0-hybrid gene27638-v1.0-hybrid gene27646-v1.0-hybrid gene27655-v1.0-hybrid gene27657-v1.0-hybrid gene27658-v1.0-hybrid gene27671-v1.0-hybrid gene27672-v1.0-hybrid gene27679-v1.0-hybrid gene27685-v1.0-hybrid gene27688-v1.0-hybrid gene27690-v1.0-hybrid gene27696-v1.0-hybrid gene27699-v1.0-hybrid gene27700-v1.0-hybrid gene27704-v1.0-hybrid
gene27708-v1.0-hybrid gene27711-v1.0-hybrid gene27714-v1.0-hybrid gene27719-v1.0-hybrid gene27720-v1.0-hybrid gene27721-v1.0-hybrid gene27725-v1.0-hybrid gene27730-v1.0-hybrid gene27748-v1.0-hybrid gene27752-v1.0-hybrid gene27761-v1.0-hybrid gene27765-v1.0-hybrid gene27771-v1.0-hybrid gene27779-v1.0-hybrid gene27782-v1.0-hybrid gene27784-v1.0-hybrid gene27785-v1.0-hybrid gene27792-v1.0-hybrid gene27800-v1.0-hybrid gene27801-v1.0-hybrid gene27812-v1.0-hybrid gene27820-v1.0-hybrid gene27839-v1.0-hybrid gene27850-v1.0-hybrid gene27854-v1.0-hybrid
gene27867-v1.0-hybrid gene27872-v1.0-hybrid gene27886-v1.0-hybrid gene27891-v1.0-hybrid gene27894-v1.0-hybrid gene27903-v1.0-hybrid gene27910-v1.0-hybrid gene27916-v1.0-hybrid gene27920-v1.0-hybrid gene27922-v1.0-hybrid gene27944-v1.0-hybrid gene27945-v1.0-hybrid gene27949-v1.0-hybrid gene27951-v1.0-hybrid gene27972-v1.0-hybrid gene27975-v1.0-hybrid gene27982-v1.0-hybrid gene27986-v1.0-hybrid gene27997-v1.0-hybrid gene28000-v1.0-hybrid gene28009-v1.0-hybrid gene28012-v1.0-hybrid gene28013-v1.0-hybrid gene28022-v1.0-hybrid gene28030-v1.0-hybrid
gene28033-v1.0-hybrid gene28041-v1.0-hybrid gene28048-v1.0-hybrid gene28050-v1.0-hybrid gene28057-v1.0-hybrid gene28058-v1.0-hybrid gene28060-v1.0-hybrid gene28078-v1.0-hybrid gene28079-v1.0-hybrid gene28081-v1.0-hybrid gene28091-v1.0-hybrid gene28101-v1.0-hybrid gene28111-v1.0-hybrid gene28114-v1.0-hybrid gene28119-v1.0-hybrid gene28120-v1.0-hybrid gene28126-v1.0-hybrid gene28130-v1.0-hybrid gene28131-v1.0-hybrid gene28132-v1.0-hybrid gene28143-v1.0-hybrid gene28153-v1.0-hybrid gene28158-v1.0-hybrid gene28168-v1.0-hybrid gene28171-v1.0-hybrid
gene28172-v1.0-hybrid gene28177-v1.0-hybrid gene28189-v1.0-hybrid gene28192-v1.0-hybrid gene28200-v1.0-hybrid gene28201-v1.0-hybrid gene28202-v1.0-hybrid gene28207-v1.0-hybrid gene28208-v1.0-hybrid gene28209-v1.0-hybrid gene28223-v1.0-hybrid gene28226-v1.0-hybrid gene28242-v1.0-hybrid gene28245-v1.0-hybrid gene28247-v1.0-hybrid gene28250-v1.0-hybrid gene28261-v1.0-hybrid gene28268-v1.0-hybrid gene28271-v1.0-hybrid gene28272-v1.0-hybrid gene28290-v1.0-hybrid gene28297-v1.0-hybrid gene28298-v1.0-hybrid gene28299-v1.0-hybrid gene28301-v1.0-hybrid
gene28304-v1.0-hybrid gene28309-v1.0-hybrid gene28310-v1.0-hybrid gene28315-v1.0-hybrid gene28316-v1.0-hybrid gene28317-v1.0-hybrid gene28322-v1.0-hybrid gene28323-v1.0-hybrid gene28324-v1.0-hybrid gene28340-v1.0-hybrid gene28341-v1.0-hybrid gene28351-v1.0-hybrid gene28358-v1.0-hybrid gene28372-v1.0-hybrid gene28373-v1.0-hybrid gene28375-v1.0-hybrid gene28385-v1.0-hybrid gene28392-v1.0-hybrid gene28395-v1.0-hybrid gene28401-v1.0-hybrid gene28402-v1.0-hybrid gene28419-v1.0-hybrid gene28424-v1.0-hybrid gene28430-v1.0-hybrid gene28436-v1.0-hybrid
gene28442-v1.0-hybrid gene28443-v1.0-hybrid gene28454-v1.0-hybrid gene28460-v1.0-hybrid gene28479-v1.0-hybrid gene28483-v1.0-hybrid gene28484-v1.0-hybrid gene28488-v1.0-hybrid gene28490-v1.0-hybrid gene28494-v1.0-hybrid gene28505-v1.0-hybrid gene28507-v1.0-hybrid gene28510-v1.0-hybrid gene28515-v1.0-hybrid gene28521-v1.0-hybrid gene28522-v1.0-hybrid gene28531-v1.0-hybrid gene28532-v1.0-hybrid gene28544-v1.0-hybrid gene28550-v1.0-hybrid gene28552-v1.0-hybrid gene28555-v1.0-hybrid gene28572-v1.0-hybrid gene28573-v1.0-hybrid gene28575-v1.0-hybrid
gene28578-v1.0-hybrid gene28587-v1.0-hybrid gene28592-v1.0-hybrid gene28593-v1.0-hybrid gene28594-v1.0-hybrid gene28604-v1.0-hybrid gene28617-v1.0-hybrid gene28619-v1.0-hybrid gene28621-v1.0-hybrid gene28623-v1.0-hybrid gene28624-v1.0-hybrid gene28625-v1.0-hybrid gene28640-v1.0-hybrid gene28651-v1.0-hybrid gene28654-v1.0-hybrid gene28655-v1.0-hybrid gene28657-v1.0-hybrid gene28682-v1.0-hybrid gene28684-v1.0-hybrid gene28690-v1.0-hybrid gene28692-v1.0-hybrid gene28693-v1.0-hybrid gene28699-v1.0-hybrid gene28711-v1.0-hybrid gene28719-v1.0-hybrid
gene28728-v1.0-hybrid gene28733-v1.0-hybrid gene28734-v1.0-hybrid gene28735-v1.0-hybrid gene28739-v1.0-hybrid gene28740-v1.0-hybrid gene28742-v1.0-hybrid gene28744-v1.0-hybrid gene28753-v1.0-hybrid gene28754-v1.0-hybrid gene28757-v1.0-hybrid gene28767-v1.0-hybrid gene28769-v1.0-hybrid gene28771-v1.0-hybrid gene28779-v1.0-hybrid gene28791-v1.0-hybrid gene28794-v1.0-hybrid gene28796-v1.0-hybrid gene28798-v1.0-hybrid gene28803-v1.0-hybrid gene28814-v1.0-hybrid gene28817-v1.0-hybrid gene28820-v1.0-hybrid gene28822-v1.0-hybrid gene28832-v1.0-hybrid
gene28836-v1.0-hybrid gene28839-v1.0-hybrid gene28842-v1.0-hybrid gene28844-v1.0-hybrid gene28855-v1.0-hybrid gene28856-v1.0-hybrid gene28861-v1.0-hybrid gene28862-v1.0-hybrid gene28867-v1.0-hybrid gene28868-v1.0-hybrid gene28870-v1.0-hybrid gene28872-v1.0-hybrid gene28881-v1.0-hybrid gene28885-v1.0-hybrid gene28889-v1.0-hybrid gene28894-v1.0-hybrid gene28899-v1.0-hybrid gene28904-v1.0-hybrid gene28909-v1.0-hybrid gene28912-v1.0-hybrid gene28913-v1.0-hybrid gene28916-v1.0-hybrid gene28917-v1.0-hybrid gene28924-v1.0-hybrid gene28931-v1.0-hybrid
gene28936-v1.0-hybrid gene28942-v1.0-hybrid gene28945-v1.0-hybrid gene28953-v1.0-hybrid gene28957-v1.0-hybrid gene28964-v1.0-hybrid gene28979-v1.0-hybrid gene28996-v1.0-hybrid gene28997-v1.0-hybrid gene29013-v1.0-hybrid gene29016-v1.0-hybrid gene29017-v1.0-hybrid gene29019-v1.0-hybrid gene29023-v1.0-hybrid gene29025-v1.0-hybrid gene29029-v1.0-hybrid gene29033-v1.0-hybrid gene29046-v1.0-hybrid gene29053-v1.0-hybrid gene29061-v1.0-hybrid gene29065-v1.0-hybrid gene29066-v1.0-hybrid gene29068-v1.0-hybrid gene29076-v1.0-hybrid gene29083-v1.0-hybrid
gene29087-v1.0-hybrid gene29089-v1.0-hybrid gene29091-v1.0-hybrid gene29100-v1.0-hybrid gene29106-v1.0-hybrid gene29122-v1.0-hybrid gene29123-v1.0-hybrid gene29129-v1.0-hybrid gene29132-v1.0-hybrid gene29133-v1.0-hybrid gene29134-v1.0-hybrid gene29136-v1.0-hybrid gene29137-v1.0-hybrid gene29140-v1.0-hybrid gene29145-v1.0-hybrid gene29151-v1.0-hybrid gene29158-v1.0-hybrid gene29161-v1.0-hybrid gene29165-v1.0-hybrid gene29168-v1.0-hybrid gene29181-v1.0-hybrid gene29183-v1.0-hybrid gene29190-v1.0-hybrid gene29195-v1.0-hybrid gene29198-v1.0-hybrid
gene29199-v1.0-hybrid gene29207-v1.0-hybrid gene29210-v1.0-hybrid gene29211-v1.0-hybrid gene29227-v1.0-hybrid gene29229-v1.0-hybrid gene29238-v1.0-hybrid gene29243-v1.0-hybrid gene29252-v1.0-hybrid gene29253-v1.0-hybrid gene29262-v1.0-hybrid gene29263-v1.0-hybrid gene29265-v1.0-hybrid gene29286-v1.0-hybrid gene29287-v1.0-hybrid gene29291-v1.0-hybrid gene29292-v1.0-hybrid gene29293-v1.0-hybrid gene29296-v1.0-hybrid gene29298-v1.0-hybrid gene29305-v1.0-hybrid gene29310-v1.0-hybrid gene29326-v1.0-hybrid gene29328-v1.0-hybrid gene29331-v1.0-hybrid
gene29334-v1.0-hybrid gene29335-v1.0-hybrid gene29339-v1.0-hybrid gene29342-v1.0-hybrid gene29343-v1.0-hybrid gene29356-v1.0-hybrid gene29358-v1.0-hybrid gene29363-v1.0-hybrid gene29369-v1.0-hybrid gene29373-v1.0-hybrid gene29377-v1.0-hybrid gene29380-v1.0-hybrid gene29381-v1.0-hybrid gene29386-v1.0-hybrid gene29392-v1.0-hybrid gene29404-v1.0-hybrid gene29412-v1.0-hybrid gene29415-v1.0-hybrid gene29416-v1.0-hybrid gene29432-v1.0-hybrid gene29438-v1.0-hybrid gene29445-v1.0-hybrid gene29449-v1.0-hybrid gene29450-v1.0-hybrid gene29452-v1.0-hybrid
gene29453-v1.0-hybrid gene29455-v1.0-hybrid gene29463-v1.0-hybrid gene29467-v1.0-hybrid gene29471-v1.0-hybrid gene29475-v1.0-hybrid gene29477-v1.0-hybrid gene29482-v1.0-hybrid gene29495-v1.0-hybrid gene29496-v1.0-hybrid gene29497-v1.0-hybrid gene29498-v1.0-hybrid gene29501-v1.0-hybrid gene29503-v1.0-hybrid gene29513-v1.0-hybrid gene29516-v1.0-hybrid gene29521-v1.0-hybrid gene29525-v1.0-hybrid gene29534-v1.0-hybrid gene29543-v1.0-hybrid gene29552-v1.0-hybrid gene29557-v1.0-hybrid gene29573-v1.0-hybrid gene29586-v1.0-hybrid gene29587-v1.0-hybrid
gene29589-v1.0-hybrid gene29593-v1.0-hybrid gene29605-v1.0-hybrid gene29607-v1.0-hybrid gene29608-v1.0-hybrid gene29617-v1.0-hybrid gene29618-v1.0-hybrid gene29619-v1.0-hybrid gene29621-v1.0-hybrid gene29622-v1.0-hybrid gene29625-v1.0-hybrid gene29635-v1.0-hybrid gene29636-v1.0-hybrid gene29642-v1.0-hybrid gene29648-v1.0-hybrid gene29657-v1.0-hybrid gene29660-v1.0-hybrid gene29668-v1.0-hybrid gene29673-v1.0-hybrid gene29678-v1.0-hybrid gene29682-v1.0-hybrid gene29687-v1.0-hybrid gene29689-v1.0-hybrid gene29694-v1.0-hybrid gene29698-v1.0-hybrid
gene29705-v1.0-hybrid gene29706-v1.0-hybrid gene29714-v1.0-hybrid gene29727-v1.0-hybrid gene29736-v1.0-hybrid gene29740-v1.0-hybrid gene29752-v1.0-hybrid gene29764-v1.0-hybrid gene29765-v1.0-hybrid gene29767-v1.0-hybrid gene29771-v1.0-hybrid gene29772-v1.0-hybrid gene29779-v1.0-hybrid gene29786-v1.0-hybrid gene29787-v1.0-hybrid gene29796-v1.0-hybrid gene29807-v1.0-hybrid gene29817-v1.0-hybrid gene29820-v1.0-hybrid gene29821-v1.0-hybrid gene29825-v1.0-hybrid gene29831-v1.0-hybrid gene29832-v1.0-hybrid gene29835-v1.0-hybrid gene29840-v1.0-hybrid
gene29844-v1.0-hybrid gene29847-v1.0-hybrid gene29848-v1.0-hybrid gene29851-v1.0-hybrid gene29857-v1.0-hybrid gene29858-v1.0-hybrid gene29861-v1.0-hybrid gene29867-v1.0-hybrid gene29868-v1.0-hybrid gene29874-v1.0-hybrid gene29877-v1.0-hybrid gene29885-v1.0-hybrid gene29886-v1.0-hybrid gene29891-v1.0-hybrid gene29892-v1.0-hybrid gene29897-v1.0-hybrid gene29898-v1.0-hybrid gene29907-v1.0-hybrid gene29909-v1.0-hybrid gene29910-v1.0-hybrid gene29924-v1.0-hybrid gene29935-v1.0-hybrid gene29952-v1.0-hybrid gene29959-v1.0-hybrid gene29965-v1.0-hybrid
gene29966-v1.0-hybrid gene29970-v1.0-hybrid gene29972-v1.0-hybrid gene29977-v1.0-hybrid gene29986-v1.0-hybrid gene29988-v1.0-hybrid gene29994-v1.0-hybrid gene30000-v1.0-hybrid gene30002-v1.0-hybrid gene30016-v1.0-hybrid gene30020-v1.0-hybrid gene30026-v1.0-hybrid gene30029-v1.0-hybrid gene30036-v1.0-hybrid gene30039-v1.0-hybrid gene30053-v1.0-hybrid gene30059-v1.0-hybrid gene30062-v1.0-hybrid gene30095-v1.0-hybrid gene30099-v1.0-hybrid gene30102-v1.0-hybrid gene30115-v1.0-hybrid gene30116-v1.0-hybrid gene30124-v1.0-hybrid gene30130-v1.0-hybrid
gene30141-v1.0-hybrid gene30142-v1.0-hybrid gene30143-v1.0-hybrid gene30149-v1.0-hybrid gene30150-v1.0-hybrid gene30151-v1.0-hybrid gene30152-v1.0-hybrid gene30153-v1.0-hybrid gene30174-v1.0-hybrid gene30181-v1.0-hybrid gene30183-v1.0-hybrid gene30187-v1.0-hybrid gene30193-v1.0-hybrid gene30194-v1.0-hybrid gene30204-v1.0-hybrid gene30209-v1.0-hybrid gene30226-v1.0-hybrid gene30229-v1.0-hybrid gene30230-v1.0-hybrid gene30236-v1.0-hybrid gene30259-v1.0-hybrid gene30260-v1.0-hybrid gene30263-v1.0-hybrid gene30265-v1.0-hybrid gene30274-v1.0-hybrid
gene30277-v1.0-hybrid gene30278-v1.0-hybrid gene30291-v1.0-hybrid gene30292-v1.0-hybrid gene30297-v1.0-hybrid gene30300-v1.0-hybrid gene30302-v1.0-hybrid gene30306-v1.0-hybrid gene30324-v1.0-hybrid gene30325-v1.0-hybrid gene30326-v1.0-hybrid gene30329-v1.0-hybrid gene30330-v1.0-hybrid gene30336-v1.0-hybrid gene30337-v1.0-hybrid gene30351-v1.0-hybrid gene30358-v1.0-hybrid gene30361-v1.0-hybrid gene30369-v1.0-hybrid gene30374-v1.0-hybrid gene30377-v1.0-hybrid gene30386-v1.0-hybrid gene30397-v1.0-hybrid gene30399-v1.0-hybrid gene30404-v1.0-hybrid
gene30415-v1.0-hybrid gene30424-v1.0-hybrid gene30426-v1.0-hybrid gene30429-v1.0-hybrid gene30443-v1.0-hybrid gene30445-v1.0-hybrid gene30455-v1.0-hybrid gene30457-v1.0-hybrid gene30462-v1.0-hybrid gene30482-v1.0-hybrid gene30483-v1.0-hybrid gene30487-v1.0-hybrid gene30493-v1.0-hybrid gene30496-v1.0-hybrid gene30500-v1.0-hybrid gene30506-v1.0-hybrid gene30507-v1.0-hybrid gene30520-v1.0-hybrid gene30522-v1.0-hybrid gene30537-v1.0-hybrid gene30538-v1.0-hybrid gene30542-v1.0-hybrid gene30552-v1.0-hybrid gene30561-v1.0-hybrid gene30564-v1.0-hybrid
gene30575-v1.0-hybrid gene30576-v1.0-hybrid gene30581-v1.0-hybrid gene30585-v1.0-hybrid gene30588-v1.0-hybrid gene30590-v1.0-hybrid gene30591-v1.0-hybrid gene30595-v1.0-hybrid gene30596-v1.0-hybrid gene30597-v1.0-hybrid gene30598-v1.0-hybrid gene30599-v1.0-hybrid gene30607-v1.0-hybrid gene30609-v1.0-hybrid gene30616-v1.0-hybrid gene30632-v1.0-hybrid gene30640-v1.0-hybrid gene30655-v1.0-hybrid gene30657-v1.0-hybrid gene30658-v1.0-hybrid gene30664-v1.0-hybrid gene30677-v1.0-hybrid gene30683-v1.0-hybrid gene30693-v1.0-hybrid gene30694-v1.0-hybrid
gene30698-v1.0-hybrid gene30699-v1.0-hybrid gene30702-v1.0-hybrid gene30711-v1.0-hybrid gene30715-v1.0-hybrid gene30720-v1.0-hybrid gene30721-v1.0-hybrid gene30727-v1.0-hybrid gene30734-v1.0-hybrid gene30738-v1.0-hybrid gene30739-v1.0-hybrid gene30745-v1.0-hybrid gene30750-v1.0-hybrid gene30758-v1.0-hybrid gene30772-v1.0-hybrid gene30773-v1.0-hybrid gene30775-v1.0-hybrid gene30785-v1.0-hybrid gene30790-v1.0-hybrid gene30794-v1.0-hybrid gene30801-v1.0-hybrid gene30806-v1.0-hybrid gene30814-v1.0-hybrid gene30817-v1.0-hybrid gene30830-v1.0-hybrid
gene30836-v1.0-hybrid gene30841-v1.0-hybrid gene30845-v1.0-hybrid gene30846-v1.0-hybrid gene30862-v1.0-hybrid gene30863-v1.0-hybrid gene30865-v1.0-hybrid gene30877-v1.0-hybrid gene30879-v1.0-hybrid gene30880-v1.0-hybrid gene30881-v1.0-hybrid gene30888-v1.0-hybrid gene30893-v1.0-hybrid gene30896-v1.0-hybrid gene30901-v1.0-hybrid gene30913-v1.0-hybrid gene30928-v1.0-hybrid gene30930-v1.0-hybrid gene30934-v1.0-hybrid gene30949-v1.0-hybrid gene30954-v1.0-hybrid gene30964-v1.0-hybrid gene30966-v1.0-hybrid gene30968-v1.0-hybrid gene30971-v1.0-hybrid
gene30978-v1.0-hybrid gene30981-v1.0-hybrid gene30982-v1.0-hybrid gene30988-v1.0-hybrid gene31003-v1.0-hybrid gene31007-v1.0-hybrid gene31008-v1.0-hybrid gene31015-v1.0-hybrid gene31016-v1.0-hybrid gene31017-v1.0-hybrid gene31026-v1.0-hybrid gene31029-v1.0-hybrid gene31038-v1.0-hybrid gene31049-v1.0-hybrid gene31050-v1.0-hybrid gene31057-v1.0-hybrid gene31063-v1.0-hybrid gene31069-v1.0-hybrid gene31076-v1.0-hybrid gene31077-v1.0-hybrid gene31079-v1.0-hybrid gene31085-v1.0-hybrid gene31092-v1.0-hybrid gene31102-v1.0-hybrid gene31103-v1.0-hybrid
gene31104-v1.0-hybrid gene31118-v1.0-hybrid gene31119-v1.0-hybrid gene31121-v1.0-hybrid gene31122-v1.0-hybrid gene31126-v1.0-hybrid gene31128-v1.0-hybrid gene31134-v1.0-hybrid gene31140-v1.0-hybrid gene31143-v1.0-hybrid gene31145-v1.0-hybrid gene31146-v1.0-hybrid gene31155-v1.0-hybrid gene31159-v1.0-hybrid gene31163-v1.0-hybrid gene31177-v1.0-hybrid gene31178-v1.0-hybrid gene31182-v1.0-hybrid gene31183-v1.0-hybrid gene31187-v1.0-hybrid gene31193-v1.0-hybrid gene31198-v1.0-hybrid gene31215-v1.0-hybrid gene31220-v1.0-hybrid gene31222-v1.0-hybrid
gene31227-v1.0-hybrid gene31234-v1.0-hybrid gene31243-v1.0-hybrid gene31253-v1.0-hybrid gene31254-v1.0-hybrid gene31256-v1.0-hybrid gene31261-v1.0-hybrid gene31262-v1.0-hybrid gene31263-v1.0-hybrid gene31268-v1.0-hybrid gene31269-v1.0-hybrid gene31273-v1.0-hybrid gene31286-v1.0-hybrid gene31288-v1.0-hybrid gene31289-v1.0-hybrid gene31295-v1.0-hybrid gene31299-v1.0-hybrid gene31301-v1.0-hybrid gene31302-v1.0-hybrid gene31304-v1.0-hybrid gene31319-v1.0-hybrid gene31320-v1.0-hybrid gene31327-v1.0-hybrid gene31342-v1.0-hybrid gene31347-v1.0-hybrid
gene31349-v1.0-hybrid gene31352-v1.0-hybrid gene31357-v1.0-hybrid gene31361-v1.0-hybrid gene31362-v1.0-hybrid gene31365-v1.0-hybrid gene31366-v1.0-hybrid gene31367-v1.0-hybrid gene31374-v1.0-hybrid gene31381-v1.0-hybrid gene31384-v1.0-hybrid gene31389-v1.0-hybrid gene31402-v1.0-hybrid gene31403-v1.0-hybrid gene31408-v1.0-hybrid gene31425-v1.0-hybrid gene31431-v1.0-hybrid gene31446-v1.0-hybrid gene31460-v1.0-hybrid gene31461-v1.0-hybrid gene31462-v1.0-hybrid gene31464-v1.0-hybrid gene31465-v1.0-hybrid gene31466-v1.0-hybrid gene31476-v1.0-hybrid
gene31480-v1.0-hybrid gene31482-v1.0-hybrid gene31483-v1.0-hybrid gene31486-v1.0-hybrid gene31488-v1.0-hybrid gene31490-v1.0-hybrid gene31491-v1.0-hybrid gene31502-v1.0-hybrid gene31517-v1.0-hybrid gene31520-v1.0-hybrid gene31521-v1.0-hybrid gene31528-v1.0-hybrid gene31532-v1.0-hybrid gene31533-v1.0-hybrid gene31536-v1.0-hybrid gene31544-v1.0-hybrid gene31548-v1.0-hybrid gene31550-v1.0-hybrid gene31551-v1.0-hybrid gene31553-v1.0-hybrid gene31554-v1.0-hybrid gene31555-v1.0-hybrid gene31561-v1.0-hybrid gene31564-v1.0-hybrid gene31567-v1.0-hybrid
gene31573-v1.0-hybrid gene31575-v1.0-hybrid gene31580-v1.0-hybrid gene31582-v1.0-hybrid gene31583-v1.0-hybrid gene31594-v1.0-hybrid gene31602-v1.0-hybrid gene31609-v1.0-hybrid gene31622-v1.0-hybrid gene31628-v1.0-hybrid gene31632-v1.0-hybrid gene31633-v1.0-hybrid gene31637-v1.0-hybrid gene31638-v1.0-hybrid gene31644-v1.0-hybrid gene31645-v1.0-hybrid gene31649-v1.0-hybrid gene31656-v1.0-hybrid gene31662-v1.0-hybrid gene31665-v1.0-hybrid gene31667-v1.0-hybrid gene31680-v1.0-hybrid gene31685-v1.0-hybrid gene31693-v1.0-hybrid gene31703-v1.0-hybrid
gene31709-v1.0-hybrid gene31712-v1.0-hybrid gene31735-v1.0-hybrid gene31740-v1.0-hybrid gene31747-v1.0-hybrid gene31749-v1.0-hybrid gene31750-v1.0-hybrid gene31755-v1.0-hybrid gene31756-v1.0-hybrid gene31768-v1.0-hybrid gene31770-v1.0-hybrid gene31776-v1.0-hybrid gene31781-v1.0-hybrid gene31786-v1.0-hybrid gene31792-v1.0-hybrid gene31797-v1.0-hybrid gene31803-v1.0-hybrid gene31804-v1.0-hybrid gene31810-v1.0-hybrid gene31831-v1.0-hybrid gene31841-v1.0-hybrid gene31845-v1.0-hybrid gene31851-v1.0-hybrid gene31855-v1.0-hybrid gene31856-v1.0-hybrid
gene31863-v1.0-hybrid gene31864-v1.0-hybrid gene31882-v1.0-hybrid gene31890-v1.0-hybrid gene31892-v1.0-hybrid gene31896-v1.0-hybrid gene31899-v1.0-hybrid gene31900-v1.0-hybrid gene31908-v1.0-hybrid gene31915-v1.0-hybrid gene31916-v1.0-hybrid gene31927-v1.0-hybrid gene31928-v1.0-hybrid gene31948-v1.0-hybrid gene31950-v1.0-hybrid gene31955-v1.0-hybrid gene31960-v1.0-hybrid gene31961-v1.0-hybrid gene31962-v1.0-hybrid gene31963-v1.0-hybrid gene31987-v1.0-hybrid gene31988-v1.0-hybrid gene31992-v1.0-hybrid gene32001-v1.0-hybrid gene32005-v1.0-hybrid
gene32011-v1.0-hybrid gene32016-v1.0-hybrid gene32021-v1.0-hybrid gene32028-v1.0-hybrid gene32029-v1.0-hybrid gene32030-v1.0-hybrid gene32038-v1.0-hybrid gene32039-v1.0-hybrid gene32040-v1.0-hybrid gene32041-v1.0-hybrid gene32052-v1.0-hybrid gene32054-v1.0-hybrid gene32064-v1.0-hybrid gene32069-v1.0-hybrid gene32089-v1.0-hybrid gene32091-v1.0-hybrid gene32096-v1.0-hybrid gene32101-v1.0-hybrid gene32102-v1.0-hybrid gene32103-v1.0-hybrid gene32104-v1.0-hybrid gene32106-v1.0-hybrid gene32107-v1.0-hybrid gene32111-v1.0-hybrid gene32112-v1.0-hybrid
gene32125-v1.0-hybrid gene32130-v1.0-hybrid gene32141-v1.0-hybrid gene32147-v1.0-hybrid gene32150-v1.0-hybrid gene32153-v1.0-hybrid gene32154-v1.0-hybrid gene32155-v1.0-hybrid gene32161-v1.0-hybrid gene32165-v1.0-hybrid gene32170-v1.0-hybrid gene32176-v1.0-hybrid gene32177-v1.0-hybrid gene32186-v1.0-hybrid gene32193-v1.0-hybrid gene32197-v1.0-hybrid gene32199-v1.0-hybrid gene32204-v1.0-hybrid gene32208-v1.0-hybrid gene32217-v1.0-hybrid gene32220-v1.0-hybrid gene32226-v1.0-hybrid gene32235-v1.0-hybrid gene32237-v1.0-hybrid gene32238-v1.0-hybrid
gene32241-v1.0-hybrid gene32242-v1.0-hybrid gene32246-v1.0-hybrid gene32248-v1.0-hybrid gene32253-v1.0-hybrid gene32265-v1.0-hybrid gene32266-v1.0-hybrid gene32270-v1.0-hybrid gene32288-v1.0-hybrid gene32289-v1.0-hybrid gene32298-v1.0-hybrid gene32299-v1.0-hybrid gene32312-v1.0-hybrid gene32313-v1.0-hybrid gene32346-v1.0-hybrid gene32348-v1.0-hybrid gene32349-v1.0-hybrid gene32353-v1.0-hybrid gene32354-v1.0-hybrid gene32355-v1.0-hybrid gene32367-v1.0-hybrid gene32373-v1.0-hybrid gene32378-v1.0-hybrid gene32379-v1.0-hybrid gene32385-v1.0-hybrid
gene32392-v1.0-hybrid gene32399-v1.0-hybrid gene32407-v1.0-hybrid gene32412-v1.0-hybrid gene32423-v1.0-hybrid gene32429-v1.0-hybrid gene32436-v1.0-hybrid gene32440-v1.0-hybrid gene32447-v1.0-hybrid gene32452-v1.0-hybrid gene32455-v1.0-hybrid gene32456-v1.0-hybrid gene32457-v1.0-hybrid gene32458-v1.0-hybrid gene32459-v1.0-hybrid gene32461-v1.0-hybrid gene32476-v1.0-hybrid gene32480-v1.0-hybrid gene32485-v1.0-hybrid gene32487-v1.0-hybrid gene32494-v1.0-hybrid gene32501-v1.0-hybrid gene32502-v1.0-hybrid gene32505-v1.0-hybrid gene32510-v1.0-hybrid
gene32519-v1.0-hybrid gene32521-v1.0-hybrid gene32524-v1.0-hybrid gene32525-v1.0-hybrid gene32527-v1.0-hybrid gene32528-v1.0-hybrid gene32530-v1.0-hybrid gene32535-v1.0-hybrid gene32537-v1.0-hybrid gene32543-v1.0-hybrid gene32546-v1.0-hybrid gene32547-v1.0-hybrid gene32552-v1.0-hybrid gene32556-v1.0-hybrid gene32559-v1.0-hybrid gene32564-v1.0-hybrid gene32566-v1.0-hybrid gene32570-v1.0-hybrid gene32571-v1.0-hybrid gene32574-v1.0-hybrid gene32582-v1.0-hybrid gene32592-v1.0-hybrid gene32595-v1.0-hybrid gene32597-v1.0-hybrid gene32598-v1.0-hybrid
gene32601-v1.0-hybrid gene32603-v1.0-hybrid gene32605-v1.0-hybrid gene32626-v1.0-hybrid gene32628-v1.0-hybrid gene32631-v1.0-hybrid gene32638-v1.0-hybrid gene32648-v1.0-hybrid gene32658-v1.0-hybrid gene32665-v1.0-hybrid gene32674-v1.0-hybrid gene32676-v1.0-hybrid gene32677-v1.0-hybrid gene32679-v1.0-hybrid gene32685-v1.0-hybrid gene32686-v1.0-hybrid gene32690-v1.0-hybrid gene32694-v1.0-hybrid gene32698-v1.0-hybrid gene33410-v1.0-hybrid gene33418-v1.0-hybrid gene33422-v1.0-hybrid gene33831-v1.0-hybrid gene33841-v1.0-hybrid gene33859-v1.0-hybrid
gene33863-v1.0-hybrid gene33871-v1.0-hybrid gene33882-v1.0-hybrid gene33904-v1.0-hybrid gene33961-v1.0-hybrid gene33969-v1.0-hybrid gene33975-v1.0-hybrid gene33978-v1.0-hybrid gene33980-v1.0-hybrid gene33986-v1.0-hybrid gene33989-v1.0-hybrid gene33991-v1.0-hybrid gene33995-v1.0-hybrid gene33997-v1.0-hybrid gene34003-v1.0-hybrid gene34004-v1.0-hybrid gene34022-v1.0-hybrid gene34024-v1.0-hybrid gene34035-v1.0-hybrid gene34039-v1.0-hybrid gene34043-v1.0-hybrid gene34055-v1.0-hybrid gene34057-v1.0-hybrid gene34060-v1.0-hybrid gene34061-v1.0-hybrid
gene34063-v1.0-hybrid gene34066-v1.0-hybrid gene34069-v1.0-hybrid gene34073-v1.0-hybrid gene34079-v1.0-hybrid gene34093-v1.0-hybrid gene34097-v1.0-hybrid gene34100-v1.0-hybrid gene34103-v1.0-hybrid gene34104-v1.0-hybrid gene34129-v1.0-hybrid gene34131-v1.0-hybrid gene34138-v1.0-hybrid gene34145-v1.0-hybrid gene34156-v1.0-hybrid gene34158-v1.0-hybrid gene34176-v1.0-hybrid gene34177-v1.0-hybrid gene34180-v1.0-hybrid gene34183-v1.0-hybrid gene34188-v1.0-hybrid gene34198-v1.0-hybrid gene34199-v1.0-hybrid gene34203-v1.0-hybrid gene34206-v1.0-hybrid
gene34207-v1.0-hybrid gene34212-v1.0-hybrid gene34213-v1.0-hybrid gene34215-v1.0-hybrid gene34218-v1.0-hybrid gene34224-v1.0-hybrid gene34225-v1.0-hybrid gene34228-v1.0-hybrid gene34235-v1.0-hybrid gene34242-v1.0-hybrid gene34243-v1.0-hybrid gene34251-v1.0-hybrid gene34252-v1.0-hybrid gene34255-v1.0-hybrid gene34268-v1.0-hybrid gene34289-v1.0-hybrid gene34290-v1.0-hybrid gene34293-v1.0-hybrid gene34295-v1.0-hybrid gene34301-v1.0-hybrid gene34302-v1.0-hybrid gene34304-v1.0-hybrid gene34305-v1.0-hybrid gene34315-v1.0-hybrid gene34316-v1.0-hybrid
gene34317-v1.0-hybrid gene34324-v1.0-hybrid gene34330-v1.0-hybrid gene34366-v1.0-hybrid gene34368-v1.0-hybrid gene34373-v1.0-hybrid gene34381-v1.0-hybrid gene34390-v1.0-hybrid gene34391-v1.0-hybrid gene34404-v1.0-hybrid gene34405-v1.0-hybrid gene34408-v1.0-hybrid gene34411-v1.0-hybrid gene34412-v1.0-hybrid gene34415-v1.0-hybrid gene34440-v1.0-hybrid gene34441-v1.0-hybrid gene34452-v1.0-hybrid gene34453-v1.0-hybrid gene34457-v1.0-hybrid gene34478-v1.0-hybrid gene34481-v1.0-hybrid gene34485-v1.0-hybrid gene34489-v1.0-hybrid gene34491-v1.0-hybrid
gene34492-v1.0-hybrid gene34498-v1.0-hybrid gene34508-v1.0-hybrid gene34509-v1.0-hybrid gene34540-v1.0-hybrid gene34542-v1.0-hybrid gene34549-v1.0-hybrid gene34559-v1.0-hybrid gene34563-v1.0-hybrid gene34570-v1.0-hybrid gene34572-v1.0-hybrid gene34575-v1.0-hybrid gene34582-v1.0-hybrid gene34583-v1.0-hybrid gene34585-v1.0-hybrid gene34586-v1.0-hybrid gene34587-v1.0-hybrid gene34588-v1.0-hybrid gene34591-v1.0-hybrid gene34594-v1.0-hybrid gene34599-v1.0-hybrid gene34614-v1.0-hybrid gene34622-v1.0-hybrid gene34648-v1.0-hybrid gene34649-v1.0-hybrid
gene34653-v1.0-hybrid gene34667-v1.0-hybrid gene34676-v1.0-hybrid gene34684-v1.0-hybrid gene34699-v1.0-hybrid gene34702-v1.0-hybrid gene34708-v1.0-hybrid gene34717-v1.0-hybrid gene34718-v1.0-hybrid gene34725-v1.0-hybrid gene34729-v1.0-hybrid gene34737-v1.0-hybrid gene34739-v1.0-hybrid gene34752-v1.0-hybrid gene34764-v1.0-hybrid gene34786-v1.0-hybrid gene34793-v1.0-hybrid gene34796-v1.0-hybrid gene34804-v1.0-hybrid gene34807-v1.0-hybrid gene34812-v1.0-hybrid gene34834-v1.0-hybrid gene34842-v1.0-hybrid gene34848-v1.0-hybrid gene34858-v1.0-hybrid
gene34863-v1.0-hybrid gene34874-v1.0-hybrid gene34876-v1.0-hybrid gene34884-v1.0-hybrid gene34885-v1.0-hybrid gene34889-v1.0-hybrid gene34902-v1.0-hybrid gene34905-v1.0-hybrid gene34913-v1.0-hybrid gene34914-v1.0-hybrid gene34928-v1.0-hybrid gene34935-v1.0-hybrid gene34952-v1.0-hybrid gene34954-v1.0-hybrid gene34959-v1.0-hybrid gene34963-v1.0-hybrid gene34967-v1.0-hybrid gene34969-v1.0-hybrid gene34977-v1.0-hybrid gene34979-v1.0-hybrid gene34992-v1.0-hybrid gene35009-v1.0-hybrid gene35010-v1.0-hybrid gene35013-v1.0-hybrid gene35027-v1.0-hybrid
gene35034-v1.0-hybrid gene35048-v1.0-hybrid gene35049-v1.0-hybrid gene35056-v1.0-hybrid gene35065-v1.0-hybrid gene35068-v1.0-hybrid gene35075-v1.0-hybrid gene35082-v1.0-hybrid gene35084-v1.0-hybrid gene35106-v1.0-hybrid gene35109-v1.0-hybrid gene35132-v1.0-hybrid gene35142-v1.0-hybrid gene35145-v1.0-hybrid gene35156-v1.0-hybrid gene35158-v1.0-hybrid gene35159-v1.0-hybrid gene35171-v1.0-hybrid gene35182-v1.0-hybrid gene35197-v1.0-hybrid gene35210-v1.0-hybrid gene35219-v1.0-hybrid

Regulon: gene26628-v1.0-hybrid targets
